Nucleotide Metabolism in Amycolatopsis jejuensis NRRL B 24427
Subsystem of EMBL GEMs Amycolatopsis jejuensis NRRL B 24427, a genome-scale metabolic model of Amycolatopsis jejuensis NRRL B 24427. It holds 3 reactions and 3 genes.
The model file names no subsystems; reactions are grouped by the subsystem or pathway that their identifiers have in BiGG, VMH, KEGG or MetaCyc, so a group may be only a fragment of its pathway.

1. Adenylate kinase (Inorganic triphosphate), EC 2.7.4.3
   AMP + Inorganic triphosphate ⇌ ADP + Diphosphate  (cytosol)
   Genes: WP_033291198.1

2. CTP synthase  NH3, EC 6.3.4.2
   ATP + Ammonium + UTP → ADP + CTP + 2 H+ + Phosphate  (cytosol)
   Genes: WP_084145499.1

3. 5-Methylcytosine aminohydrolase, EC 3.5.4.1
   H+ + H2O + 5-Methylcytosine ⇌ Ammonium + Thymine  (cytosol)
   Genes: WP_033293037.1